Organism: Calamus simplicifolius
Source: MapMan bin assignment (PLAZA 5.0)

Polyketide/acetate pathway (7):
CALSI_Maker00019570 CALSI_Maker00023628 CALSI_Maker00030686 CALSI_Maker00036951 CALSI_Maker00042396 CALSI_Maker00045777 CALSI_Maker00046816

Anthocyanidins (5):
CALSI_Maker00049240, CALSI_Maker00050838, CALSI_Maker00015072, CALSI_Maker00049176, CALSI_Maker00050576

Chalcones (33):
CALSI_Maker00000530, CALSI_Maker00000539, CALSI_Maker00000546, CALSI_Maker00000567, CALSI_Maker00005166, CALSI_Maker00007200, CALSI_Maker00009849, CALSI_Maker00010364, CALSI_Maker00010365, CALSI_Maker00010370, CALSI_Maker00013300, CALSI_Maker00015850, CALSI_Maker00016054, CALSI_Maker00018709, CALSI_Maker00020695, CALSI_Maker00020697, CALSI_Maker00020698, CALSI_Maker00020714, CALSI_Maker00020719, CALSI_Maker00022915, CALSI_Maker00024124, CALSI_Maker00024910, CALSI_Maker00026010, CALSI_Maker00026027, CALSI_Maker00026033,
CALSI_Maker00030055, CALSI_Maker00032679, CALSI_Maker00046401, CALSI_Maker00046413, CALSI_Maker00046420, CALSI_Maker00046422, CALSI_Maker00046423, CALSI_Maker00047194

Flavanones (7):
CALSI_Maker00033413, CALSI_Maker00012719, CALSI_Maker00033600, CALSI_Maker00027508, CALSI_Maker00017071, CALSI_Maker00033407, CALSI_Maker00030275

Flavones (1):
CALSI_Maker00003643

Dihydroflavonols (4):
CALSI_Maker00005261, CALSI_Maker00022860, CALSI_Maker00040134, CALSI_Maker00048995

Flavonol glycosides (4):
CALSI_Maker00001059, CALSI_Maker00044609, CALSI_Maker00027260, CALSI_Maker00001060

Aurones (7):
CALSI_Maker00011301, CALSI_Maker00036475, CALSI_Maker00021623, CALSI_Maker00011303, CALSI_Maker00044324, CALSI_Maker00005681, CALSI_Maker00005685

Isoflavonoids (5):
CALSI_Maker00019869, CALSI_Maker00001328, CALSI_Maker00020677, CALSI_Maker00001329, CALSI_Maker00002053

MapMan bin: Secondary metabolism > phenolics > flavonoid biosynthesis
Identifier: 9.2.2
Parent bin: Secondary metabolism > phenolics
Child terms with annotated genes: Secondary metabolism > phenolics > flavonoid biosynthesis > polyketide/acetate pathway (7); Secondary metabolism > phenolics > flavonoid biosynthesis > anthocyanidins (5); Secondary metabolism > phenolics > flavonoid biosynthesis > chalcones (33); Secondary metabolism > phenolics > flavonoid biosynthesis > flavanones (7); Secondary metabolism > phenolics > flavonoid biosynthesis > flavones (1); Secondary metabolism > phenolics > flavonoid biosynthesis > dihydroflavonols (4); Secondary metabolism > phenolics > flavonoid biosynthesis > flavonol glycosides (4); Secondary metabolism > phenolics > flavonoid biosynthesis > aurones (7); Secondary metabolism > phenolics > flavonoid biosynthesis > isoflavonoids (5)
